A KEGG organism pathway
Organism: Yoonia vestfoldensis (Prokaryotes > Bacteria > Alphaproteobacteria > Yoonia)
Genes are placed on KEGG's reference pathway by orthology. The organism may not use every step.

## Reaction sequence 1
1. Oxaloacetate => Phosphoenolpyruvate. ATP + Oxaloacetate <=> ADP + Phosphoenolpyruvate + CO2 (R00341, EC 4.1.1.49). Catalysed by phosphoenolpyruvate carboxykinase (ATP): pckA (LOKVESSMR4R_00202).
2. Phosphoenolpyruvate <=> 2-Phospho-D-glycerate. 2-Phospho-D-glycerate <=> Phosphoenolpyruvate + H2O (R00658, EC 4.2.1.11). Catalysed by enolase 1/2/3: eno (LOKVESSMR4R_01266).
3. 2-Phospho-D-glycerate <=> 3-Phospho-D-glycerate (R01518, EC 5.4.2.12). Catalysed by 2,3-bisphosphoglycerate-independent phosphoglycerate mutase: gpmI (LOKVESSMR4R_02909).
4. 3-Phospho-D-glycerate <=> 3-Phospho-D-glyceroyl phosphate. ATP + 3-Phospho-D-glycerate <=> ADP + 3-Phospho-D-glyceroyl phosphate (R01512, EC 2.7.2.3). Catalysed by phosphoglycerate kinase: pgk (LOKVESSMR4R_01690).
5. 3-Phospho-D-glyceroyl phosphate <=> D-Glyceraldehyde 3-phosphate. D-Glyceraldehyde 3-phosphate + Orthophosphate + NAD+ <=> 3-Phospho-D-glyceroyl phosphate + NADH + H+ (R01061, EC 1.2.1.12). Catalysed by glyceraldehyde 3-phosphate dehydrogenase (phosphorylating): gapA (LOKVESSMR4R_01221), gap (LOKVESSMR4R_01223), gap1 (LOKVESSMR4R_02978).
6. D-Glyceraldehyde 3-phosphate <=> Glycerone phosphate (R01015, EC 5.3.1.1). Catalysed by triosephosphate isomerase (TIM): tpiA (LOKVESSMR4R_01172).
7. Glycerone phosphate + D-Glyceraldehyde 3-phosphate <=> D-Fructose 1,6-bisphosphate. D-Fructose 1,6-bisphosphate <=> Glycerone phosphate + D-Glyceraldehyde 3-phosphate (R01068, EC 4.1.2.13). Catalysed by fructose-bisphosphate aldolase, class II: fba (LOKVESSMR4R_00619); fructose-bisphosphate aldolase, class I: fbaB (LOKVESSMR4R_01691).
8. D-Fructose 1,6-bisphosphate => D-Fructose 6-phosphate. D-Fructose 1,6-bisphosphate + H2O <=> D-Fructose 6-phosphate + Orthophosphate (R00762, EC 3.1.3.11). Catalysed by fructose-1,6-bisphosphatase II / sedoheptulose-1,7-bisphosphatase: glpX (LOKVESSMR4R_02089).

## Reaction sequence 2
1. Pyruvate + Thiamin diphosphate => 2-(alpha-Hydroxyethyl)thiamine diphosphate. Pyruvate + Thiamin diphosphate <=> 2-(alpha-Hydroxyethyl)thiamine diphosphate + CO2 (R00014, EC 1.2.4.1). Catalysed by pyruvate dehydrogenase E1 component subunit alpha: acoA (LOKVESSMR4R_01693); pyruvate dehydrogenase E1 component subunit beta: bfmBAB (LOKVESSMR4R_01694).
2. 2-(alpha-Hydroxyethyl)thiamine diphosphate + Enzyme N6-(lipoyl)lysine <=> [Dihydrolipoyllysine-residue acetyltransferase] S-acetyldihydrolipoyllysine + Thiamin diphosphate (R03270, EC 1.2.4.1). Catalysed by pyruvate dehydrogenase E1 component subunit alpha: acoA; pyruvate dehydrogenase E1 component subunit beta: bfmBAB.
3. [Dihydrolipoyllysine-residue acetyltransferase] S-acetyldihydrolipoyllysine <=> Acetyl-CoA + Enzyme N6-(dihydrolipoyl)lysine. Acetyl-CoA + Enzyme N6-(dihydrolipoyl)lysine <=> CoA + [Dihydrolipoyllysine-residue acetyltransferase] S-acetyldihydrolipoyllysine (R02569, EC 2.3.1.12). Catalysed by pyruvate dehydrogenase E2 component (dihydrolipoyllysine-residue acetyltransferase): pdhC (LOKVESSMR4R_01695).
- Alternative to steps 1-3: Pyruvate => Acetyl-CoA. Pyruvate + CoA + NAD+ <=> Acetyl-CoA + CO2 + NADH + H+ (R00209, EC 1.2.1.104). Catalysed by pyruvate dehydrogenase E1 component subunit alpha: acoA; pyruvate dehydrogenase E1 component subunit beta: bfmBAB; dihydrolipoyl dehydrogenase: lpd (LOKVESSMR4R_01211), lpd3 (LOKVESSMR4R_02812); pyruvate dehydrogenase E2 component (dihydrolipoyllysine-residue acetyltransferase): pdhC.
4. Enzyme N6-(dihydrolipoyl)lysine <=> Enzyme N6-(lipoyl)lysine. Enzyme N6-(dihydrolipoyl)lysine + NAD+ <=> Enzyme N6-(lipoyl)lysine + NADH + H+ (R07618, EC 1.8.1.4). Catalysed by dihydrolipoyl dehydrogenase: lpd, lpd3.

## Reaction sequence 3 (genes listed for only part of it)
1. alpha-D-Glucose => alpha-D-Glucose 6-phosphate. ATP + alpha-D-Glucose <=> ADP + alpha-D-Glucose 6-phosphate (R01786, EC 2.7.1.2). Catalysed by glucokinase: glk (LOKVESSMR4R_01295).
2. alpha-D-Glucose 6-phosphate <=> D-Fructose 6-phosphate (R13199, EC 5.3.1.9). Catalysed by glucose-6-phosphate isomerase: pgi (LOKVESSMR4R_01286).
3. D-Fructose 6-phosphate => D-Fructose 1,6-bisphosphate. Reaction R00756 or R05805. No gene is listed for this step.
4. D-Fructose 1,6-bisphosphate <=> Glycerone phosphate + D-Glyceraldehyde 3-phosphate. Reaction R01068 (fba, fbaB), as in step 7 of reaction sequence 1.
5. Glycerone phosphate <=> D-Glyceraldehyde 3-phosphate. Reaction R01015 (tpiA), as in step 6 of reaction sequence 1.
6. D-Glyceraldehyde 3-phosphate <=> 3-Phospho-D-glyceroyl phosphate. Reaction R01061 (gapA, gap, gap1), as in step 5 of reaction sequence 1.
7. 3-Phospho-D-glyceroyl phosphate <=> 3-Phospho-D-glycerate. Reaction R01512 (pgk), as in step 4 of reaction sequence 1.
8. 3-Phospho-D-glycerate <=> 2-Phospho-D-glycerate. Reaction R01518 (gpmI), as in step 3 of reaction sequence 1.
9. 2-Phospho-D-glycerate <=> Phosphoenolpyruvate. Reaction R00658 (eno), as in step 2 of reaction sequence 1.
10. Phosphoenolpyruvate => Pyruvate. ATP + Pyruvate <=> ADP + Phosphoenolpyruvate (R00200, EC 2.7.1.40). Catalysed by pyruvate kinase: ttuE (LOKVESSMR4R_00291).

## Further reactions
- alpha-D-Glucose <=> beta-D-Glucose (R01602, EC 5.1.3.3). Catalysed by aldose 1-epimerase: mro (LOKVESSMR4R_02340).
- beta-D-Glucose => beta-D-Glucose 6-phosphate. ATP + beta-D-Glucose <=> ADP + beta-D-Glucose 6-phosphate (R01600, EC 2.7.1.2). Catalysed by glucokinase: glk.
- alpha-D-Glucose 6-phosphate <=> beta-D-Glucose 6-phosphate (R02739, EC 5.3.1.9). Catalysed by glucose-6-phosphate isomerase: pgi.
- alpha-D-Glucose 6-phosphate <=> beta-D-Fructose 6-phosphate (R02740, EC 5.3.1.9). Catalysed by glucose-6-phosphate isomerase: pgi.
- Pyruvate <=> Phosphoenolpyruvate. ATP + Pyruvate + Orthophosphate <=> AMP + Phosphoenolpyruvate + Diphosphate (R00206, EC 2.7.9.1). Catalysed by pyruvate, orthophosphate dikinase: ppdK (LOKVESSMR4R_01034).
- Acetate => Acetyl-CoA. ATP + Acetate + CoA <=> AMP + Diphosphate + Acetyl-CoA (R00235, EC 6.2.1.1). Catalysed by acetyl-CoA synthetase: acsA (LOKVESSMR4R_03349).
- Acetaldehyde <=> Acetate. Acetaldehyde + NAD+ + H2O <=> Acetate + NADH + H+ (R00710, EC 1.2.1.3). Catalysed by aldehyde dehydrogenase (NAD+): aldA (LOKVESSMR4R_00351), puuC (LOKVESSMR4R_03658), ald (LOKVESSMR4R_03772).
- Ethanol <=> Acetaldehyde. Ethanol + NAD+ <=> Acetaldehyde + NADH + H+ (R00754, EC 1.1.1.1). Catalysed by S-(hydroxymethyl)glutathione dehydrogenase / alcohol dehydrogenase: flhA (LOKVESSMR4R_02887).
- D-Glucose 1-phosphate <=> alpha-D-Glucose 6-phosphate (R00959, EC 5.4.2.2). Catalysed by phosphoglucomutase: pgm (LOKVESSMR4R_01923).

This pathway is Glycolysis / Gluconeogenesis - Yoonia vestfoldensis.
KEGG pathway lvs00010
Class: Metabolism > Carbohydrate metabolism

Glycolysis is the process of converting glucose into pyruvate and generating small amounts of ATP (energy) and NADH (reducing power). It is a central pathway that produces important precursor metabolites: six-carbon compounds of glucose-6P and fructose-6P and three-carbon compounds of glycerone-P, glyceraldehyde-3P, glycerate-3P, phosphoenolpyruvate, and pyruvate. Acetyl-CoA, another important precursor metabolite, is produced by oxidative decarboxylation of pyruvate. When the enzyme genes of this pathway are examined in completely sequenced genomes, the reaction steps of three-carbon compounds from glycerone-P to pyruvate form a conserved core module, which is found in almost all organisms and which sometimes contains operon structures in bacterial genomes. Gluconeogenesis is a synthesis pathway of glucose from noncarbohydrate precursors. It is essentially a reversal of glycolysis with minor variations of alternative paths.

## Modules complete in this genome
- Glycolysis, core module involving three-carbon compounds (M00002)
- Gluconeogenesis, oxaloacetate => fructose-6P (M00003)
- Pyruvate oxidation, pyruvate => acetyl-CoA (M00307)
